Organism: Kluyvera genomosp. 3. Proteins placed by automatic annotation (unreviewed entries).

Member: glycine hydroxymethyltransferase (EC 2.1.2.1). Genes: glyA (GY169_05915, A0A6G9RKQ7)
  (6R)-5,10-methylene-5,6,7,8-tetrahydrofolate + glycine + H2O = (6S)-5,6,7,8-tetrahydrofolate + L-serine [RHEA:15481]
Member: methylenetetrahydrofolate reductase (NADH) (EC 1.5.1.54); methylenetetrahydrofolate reductase [NAD(P)H] (EC 1.5.1.20). Genes: metF (GY169_22910, A0A6G9RS03)
  (6S)-5-methyl-5,6,7,8-tetrahydrofolate + NAD(+) = (6R)-5,10-methylene-5,6,7,8-tetrahydrofolate + NADH + H(+) [RHEA:19821]
Member: methylenetetrahydrofolate dehydrogenase (NADP(+)) (EC 1.5.1.5); methenyltetrahydrofolate cyclohydrolase (EC 3.5.4.9). Genes: folD (GY169_17425, A0A6G9RRP9)
  (6R)-5,10-methylene-5,6,7,8-tetrahydrofolate + NADP(+) = (6R)-5,10-methenyltetrahydrofolate + NADPH [RHEA:22812]
  (6R)-5,10-methenyltetrahydrofolate + H2O = (6R)-10-formyltetrahydrofolate + H(+) [RHEA:23700]

Pathway: tetrahydrofolate interconversion (one-carbon metabolism) in Kluyvera genomosp. 3.
